Glutathione metabolism in Thermopolyspora flexuosa

Class: Sulfur metabolism. Proteins placed by automatic annotation (unreviewed entries).

Member: gamma-glutamyltransferase (EC 2.3.2.2); glutathione gamma-glutamate hydrolase (EC 3.4.19.13). Genes: FHX40_3529 (A0A543J1U3)
  an N-terminal (5-L-glutamyl)-[peptide] + an alpha-amino acid = 5-L-glutamyl amino acid + an N-terminal L-alpha-aminoacyl-[peptide] [RHEA:23904]
  an S-substituted glutathione + H2O = an S-substituted L-cysteinylglycine + L-glutamate [RHEA:59468]
  glutathione + H2O = L-cysteinylglycine + L-glutamate [RHEA:28807]
